Organism: Microbacterium laevaniformans. Proteins placed by automatic annotation (unreviewed entries).

Sub-pathway: phenylpyruvate from prephenate
Step 1 of 1: prephenate dehydratase (EC 4.2.1.51). Genes: pheA (Mlaev_02745, A0A150H633)
  prephenate + H(+) = 3-phenylpyruvate + CO2 + H2O [RHEA:21648]

Pathway: L-phenylalanine biosynthesis (amino-acid biosynthesis) in Microbacterium laevaniformans.
